Cell cycle > mitosis and meiosis > sister chromatid separation > cohesin regulator complex > SMC3/TTN7 component
Chondrus crispus, MapMan bin assignment (Mercator4 X4, Ensembl Plants 39)

Identifier: 13.3.5.1.2
Parent bin: Cell cycle > mitosis and meiosis > sister chromatid separation > cohesin regulator complex

Genes assigned to this bin (1):
- CHC_T00002018001 (hypothetical protein)
